Guanine degradation in Lates calcarifer

Class: Purine metabolism. Proteins placed by automatic annotation (unreviewed entries).

Sub-pathway: xanthine from guanine
Step 1 of 1: guanine deaminase (EC 3.5.4.3). Genes: GDA (A0A4W6G8V1)
  guanine + H2O + H(+) = xanthine + NH4(+) [RHEA:14665]
